Organism: Dictyobacter vulcani. Proteins placed by automatic annotation (unreviewed entries).

Sub-pathway: L-lysine from L-alpha-aminoadipate (Thermus route)
Step 3 of 5: [amino-group carrier protein]-6-phospho-L-2-aminoadipate reductase (EC 1.2.1.103). Genes: argC_2 (KDW_29240, A0A5J4KNM6)
  [amino-group carrier protein]-C-terminal-N-(1-carboxy-5-oxopentan-1-yl)-L-glutamine + phosphate + NADP(+) = [amino-group carrier protein]-C-terminal-N-(1-carboxy-5-phosphooxy-5-oxopentan-1-yl)-L-glutamine + NADPH + H(+) [RHEA:41948]
Step 5 of 5: [amino group carrier protein]-lysine hydrolase (EC 3.5.1.130); [amino group carrier protein]-gamma-(L-lysyl)-L-glutamate aminotransferase (EC 2.6.1.118). Genes: lysK (KDW_29270, A0A5J4KLN2)
  [amino-group carrier protein]-C-terminal-gamma-(L-lysyl)-L-glutamate + H2O = [amino-group carrier protein]-C-terminal-L-glutamate + L-lysine [RHEA:48684]
  [amino-group carrier protein]-C-terminal-gamma-(L-lysyl)-L-glutamate + 2-oxoglutarate = [amino-group carrier protein]-C-terminal-N-(1-carboxy-5-oxopentan-1-yl)-L-glutamine + L-glutamate [RHEA:41952]

Pathway: L-lysine biosynthesis via AAA pathway (amino-acid biosynthesis) in Dictyobacter vulcani.
